Pathway: Histidine metabolism - Chryseobacterium suipulveris
KEGG pathway csup00340
Organism: Chryseobacterium suipulveris (Prokaryotes > Bacteria > Bacteroidota > Chryseobacterium)
Projected from a reference pathway through KEGG orthologs, so not all of it need apply to this organism.
Only part of this genome's gene assignments is listed here.
Class: Metabolism > Amino acid metabolism

Histidine degradation, histidine => N-formiminoglutamate => glutamate (module M00045, complete in this genome):
Step 1: L-Histidine => Urocanate. L-Histidine <=> Urocanate + Ammonia (R01168, EC 4.3.1.3). Catalysed by histidine ammonia-lyase: hutH (MTP09_03230), MTP09_13230.
Step 2: Urocanate => 4-Imidazolone-5-propanoate. 4-Imidazolone-5-propanoate <=> Urocanate + H2O (R02914, EC 4.2.1.49). Catalysed by urocanate hydratase: MTP09_07670.
Step 3: 4-Imidazolone-5-propanoate => N-Formimino-L-glutamate. 4-Imidazolone-5-propanoate + H2O <=> N-Formimino-L-glutamate (R02288, EC 3.5.2.7). Catalysed by imidazolonepropionase: hutI (MTP09_03110).
Step 4: N-Formimino-L-glutamate => N-Formyl-L-glutamate. Reaction R02286.
Step 5: N-Formyl-L-glutamate => L-Glutamate. Reaction R00525.
  Alternative to steps 4-5: N-Formimino-L-glutamate => L-Glutamate. N-Formimino-L-glutamate + H2O <=> L-Glutamate + Formamide (R02285, EC 3.5.3.8). Catalysed by formiminoglutamase: hutG (MTP09_03105).

Further reactions:
  Imidazole-4-acetaldehyde => Imidazole-4-acetate. Imidazole-4-acetaldehyde + NAD+ + H2O <=> Imidazole-4-acetate + NADH + H+ (R04065, EC 1.2.1.3). Catalysed by aldehyde dehydrogenase (NAD+): MTP09_03655, MTP09_05185.

Modules complete in this genome:
  Histidine degradation, histidine => N-formiminoglutamate => glutamate (M00045)
